Nutrient uptake > metal homeostasis > copper > uptake transport > copper chaperone (CCH)
Calamus simplicifolius, MapMan bin assignment (PLAZA 5.0)

Identifier: 25.4.3.2.2
Parent bin: Nutrient uptake > metal homeostasis > copper > uptake transport

Genes assigned to this bin (5):
CALSI_Maker00008310, CALSI_Maker00013649, CALSI_Maker00043218, CALSI_Maker00043223, CALSI_Maker00001711
